Organism: Gemmata obscuriglobus. Proteins placed by automatic annotation (unreviewed entries).

Member: cysteine desulfurase (EC 2.8.1.7). Genes: iscS (C1280_19175, A0A2Z3H5G0)
  (sulfur carrier)-H + L-cysteine = (sulfur carrier)-SH + L-alanine [RHEA:43892]

Pathway: iron-sulfur cluster biosynthesis (cofactor biosynthesis) in Gemmata obscuriglobus.
